Organism: Urbifossiella limnaea. Proteins placed by automatic annotation (unreviewed entries).

Sub-pathway: sirohydrochlorin from precorrin-2
Step 1 of 1: precorrin-2 dehydrogenase (EC 1.3.1.76). Genes: sirC (ETAA1_36530, A0A517XVZ3)
  precorrin-2 + NAD(+) = sirohydrochlorin + NADH + 2 H(+) [RHEA:15613]

Pathway: siroheme biosynthesis (porphyrin-containing compound metabolism) in Urbifossiella limnaea.
